UDP-N-acetyl-alpha-D-glucosamine biosynthesis in Mucor saturninus

Class: Nucleotide-sugar biosynthesis. Proteins placed by automatic annotation (unreviewed entries).

Sub-pathway: N-acetyl-alpha-D-glucosamine 1-phosphate from alpha-D-glucosamine 6-phosphate (route I)
Step 1 of 2: glucosamine-phosphate N-acetyltransferase (EC 2.3.1.4). Genes: INT47_010193 (A0A8H7RDZ2), INT47_001684 (A0A8H7RIY7)
  D-glucosamine 6-phosphate + acetyl-CoA = N-acetyl-D-glucosamine 6-phosphate + CoA + H(+) [RHEA:10292]
Step 2 of 2: phosphoacetylglucosamine mutase (EC 5.4.2.3). Genes: INT47_004212 (A0A8H7QKS1)
  N-acetyl-alpha-D-glucosamine 1-phosphate = N-acetyl-D-glucosamine 6-phosphate [RHEA:23804]

Sub-pathway: alpha-D-glucosamine 6-phosphate from D-fructose 6-phosphate
Step 1 of 1: glutamine--fructose-6-phosphate transaminase (isomerizing) (EC 2.6.1.16). Genes: INT47_008287 (A0A8H7RDL4)
  D-fructose 6-phosphate + L-glutamine = D-glucosamine 6-phosphate + L-glutamate [RHEA:13237]

Not placed at a step:
Other members. Genes: INT47_003661 (A0A8H7R9A1), INT47_000049 (A0A8H7RI29), INT47_011151 (A0A8H7UW60)
